Protein homeostasis > protein quality control > smallHsp holdase chaperone activities > class-C-VI protein
Manihot esculenta, MapMan bin assignment (MapMan store resource 540)

Identifier: 19.1.8.6
Parent bin: Protein homeostasis > protein quality control > smallHsp holdase chaperone activities

Genes assigned to this bin (2):
- LOC110601458 (21.7 kDa class VI heat shock protein)
- LOC110610677 (21.7 kDa class VI heat shock protein)
